Organism: Amanita muscaria Koide BX008. Proteins placed by automatic annotation (unreviewed entries).

Sub-pathway: succinate from succinyl-CoA (ligase route)
Step 1 of 1: succinate--CoA ligase (ADP-forming) (EC 6.2.1.5). Genes: M378DRAFT_183551 (A0A0C2T542), M378DRAFT_183487 (A0A0C2XP42)
  succinate + ATP + CoA = succinyl-CoA + ADP + phosphate [RHEA:17661]

Sub-pathway: fumarate from succinate (eukaryal route)
Step 1 of 1: succinate dehydrogenase (EC 1.3.5.1). Genes: M378DRAFT_113413 (A0A0C2W5R2), M378DRAFT_156924 (A0A0C2XJN2)
  a quinone + succinate = fumarate + a quinol [RHEA:40523]

Pathway: tricarboxylic acid cycle (carbohydrate metabolism) in Amanita muscaria Koide BX008.
